# Carbohydrate metabolism > sucrose metabolism > triose-phosphate translocation > triose phosphate:phosphate translocator

Organism: Marchantia polymorpha
Source: MapMan bin assignment (MapMan store resource 538)

Genes assigned to this bin (1):
- mapoly0014s0030

Identifier: 3.1.1.1
Parent bin: Carbohydrate metabolism > sucrose metabolism > triose-phosphate translocation
